1-deoxy-D-xylulose 5-phosphate biosynthesis in Pseudomonas floridensis

Class: Metabolic intermediate biosynthesis. Proteins placed by automatic annotation (unreviewed entries).

Sub-pathway: 1-deoxy-D-xylulose 5-phosphate from D-glyceraldehyde 3-phosphate and pyruvate
Step 1 of 1: 1-deoxy-D-xylulose-5-phosphate synthase (EC 2.2.1.7). Genes: dxs (BZK31_08975, A0A1X0N8E9)
  D-glyceraldehyde 3-phosphate + pyruvate + H(+) = 1-deoxy-D-xylulose 5-phosphate + CO2 [RHEA:12605]
